Valine, leucine and isoleucine degradation - Candidatus Palibaumannia cicadellinicola B-GSS
KEGG pathway bcig00280
Organism: Candidatus Palibaumannia cicadellinicola B-GSS (Prokaryotes > Bacteria > other Gammaproteobacteria > Palibaumannia)
Derived from the reference map by orthology, which does not show that the pathway is active here.
Class: Metabolism > Amino acid metabolism

[Reactions]
* Enzyme N6-(dihydrolipoyl)lysine => Enzyme N6-(lipoyl)lysine. Enzyme N6-(dihydrolipoyl)lysine + NAD+ <=> Enzyme N6-(lipoyl)lysine + NADH + H+ (R07618, EC 1.8.1.4). Catalysed by dihydrolipoyl dehydrogenase: lpd (AB162_455).
